# Pentose phosphate pathway - Thioflavicoccus mobilis
KEGG pathway tmb00030
Organism: Thioflavicoccus mobilis (Prokaryotes > Bacteria > other Gammaproteobacteria > Thioflavicoccus)
The steps and any description are KEGG's general ones. This genome's genes are matched to them by orthology.
Class: Metabolism > Carbohydrate metabolism

Pentose phosphate pathway (Pentose phosphate cycle) (module M00004, complete in this genome)
(1) beta-D-Glucose 6-phosphate => D-Glucono-1,5-lactone 6-phosphate. beta-D-Glucose 6-phosphate + NADP+ <=> D-Glucono-1,5-lactone 6-phosphate + NADPH + H+ (R02736, EC 1.1.1.363, 1.1.1.49). Catalysed by glucose-6-phosphate 1-dehydrogenase: Thimo_3516, Thimo_3038. Alternatively: beta-D-Glucose 6-phosphate + NAD+ <=> D-Glucono-1,5-lactone 6-phosphate + NADH + H+ (R10907, EC 1.1.1.363). Catalysed by glucose-6-phosphate 1-dehydrogenase: Thimo_3516, Thimo_3038.
(2) D-Glucono-1,5-lactone 6-phosphate => 6-Phospho-D-gluconate. D-Glucono-1,5-lactone 6-phosphate + H2O <=> 6-Phospho-D-gluconate (R02035, EC 3.1.1.31). Catalysed by 6-phosphogluconolactonase: Thimo_0418.
(3) 6-Phospho-D-gluconate => D-Ribulose 5-phosphate. 6-Phospho-D-gluconate + NADP+ <=> D-Ribulose 5-phosphate + CO2 + NADPH + H+ (R01528, EC 1.1.1.44). Catalysed by 6-phosphogluconate dehydrogenase: Thimo_1975, Thimo_3039. Alternatively: 6-Phospho-D-gluconate + NAD+ <=> D-Ribulose 5-phosphate + CO2 + NADH + H+ (R10221, EC 1.1.1.343). Catalysed by 6-phosphogluconate dehydrogenase: Thimo_1975, Thimo_3039.
(4) D-Ribulose 5-phosphate <=> D-Xylulose 5-phosphate (R01529, EC 5.1.3.1). Catalysed by ribulose-phosphate 3-epimerase: Thimo_3652.
(5) From the product of step 3: D-Ribulose 5-phosphate <=> D-Ribose 5-phosphate. D-Ribose 5-phosphate <=> D-Ribulose 5-phosphate (R01056, EC 5.3.1.6). Catalysed by ribose 5-phosphate isomerase A: Thimo_1187.
(6) D-Ribose 5-phosphate + D-Xylulose 5-phosphate <=> Sedoheptulose 7-phosphate + D-Glyceraldehyde 3-phosphate. Sedoheptulose 7-phosphate + D-Glyceraldehyde 3-phosphate <=> D-Ribose 5-phosphate + D-Xylulose 5-phosphate (R01641, EC 2.2.1.1). Catalysed by transketolase: Thimo_1547, Thimo_2176, Thimo_0768, Thimo_0769.
(7) Sedoheptulose 7-phosphate + D-Glyceraldehyde 3-phosphate <=> D-Erythrose 4-phosphate + D-Fructose 6-phosphate (R08575, EC 2.2.1.2). Catalysed by transaldolase: Thimo_1628.
(8) D-Erythrose 4-phosphate + D-Xylulose 5-phosphate <=> D-Fructose 6-phosphate + D-Glyceraldehyde 3-phosphate. D-Fructose 6-phosphate + D-Glyceraldehyde 3-phosphate <=> D-Erythrose 4-phosphate + D-Xylulose 5-phosphate (R01067, EC 2.2.1.1). Catalysed by transketolase: Thimo_1547, Thimo_2176, Thimo_0768, Thimo_0769.
(9) D-Fructose 6-phosphate <=> alpha-D-Glucose 6-phosphate. alpha-D-Glucose 6-phosphate <=> D-Fructose 6-phosphate (R13199, EC 5.3.1.9). Catalysed by glucose-6-phosphate isomerase: Thimo_3517.
(10) alpha-D-Glucose 6-phosphate <=> beta-D-Glucose 6-phosphate (R02739, EC 5.3.1.9). Catalysed by glucose-6-phosphate isomerase: Thimo_3517.

Formaldehyde assimilation, ribulose monophosphate pathway (module M00345, partly present)
(1) D-Ribulose 5-phosphate + Formaldehyde <=> D-arabino-Hex-3-ulose 6-phosphate. Reaction R05338. No gene is listed for this step.
(2) D-arabino-Hex-3-ulose 6-phosphate <=> D-Fructose 6-phosphate. Reaction R05339. No gene is listed for this step.
(3) D-Fructose 6-phosphate => D-Fructose 1,6-bisphosphate. ATP + D-Fructose 6-phosphate <=> ADP + D-Fructose 1,6-bisphosphate (R00756, EC 2.7.1.11). Catalysed by ATP-dependent phosphofructokinase / diphosphate-dependent phosphofructokinase: Thimo_1198.
(4) D-Fructose 1,6-bisphosphate <=> D-Glyceraldehyde 3-phosphate. D-Fructose 1,6-bisphosphate <=> Glycerone phosphate + D-Glyceraldehyde 3-phosphate (R01068, EC 4.1.2.13). Catalysed by fructose-bisphosphate aldolase, class II: Thimo_0389, Thimo_2172; fructose-bisphosphate aldolase, class I: Thimo_3191.

Further reactions
D-Ribose 5-phosphate <=> 5-Phospho-alpha-D-ribose 1-diphosphate. ATP + D-Ribose 5-phosphate <=> AMP + 5-Phospho-alpha-D-ribose 1-diphosphate (R01049, EC 2.7.6.1). Catalysed by ribose-phosphate pyrophosphokinase: Thimo_3135, Thimo_3608.
D-Xylulose 5-phosphate => D-Glyceraldehyde 3-phosphate. D-Xylulose 5-phosphate + Orthophosphate <=> Acetyl phosphate + D-Glyceraldehyde 3-phosphate + H2O (R01621, EC 4.1.2.9). Catalysed by xylulose-5-phosphate/fructose-6-phosphate phosphoketolase: Thimo_1917.
D-Fructose 6-phosphate <=> D-Fructose 1,6-bisphosphate. Diphosphate + D-Fructose 6-phosphate <=> Orthophosphate + D-Fructose 1,6-bisphosphate (R00764, EC 2.7.1.90). Catalysed by ATP-dependent phosphofructokinase / diphosphate-dependent phosphofructokinase: Thimo_1198.
D-Fructose 1,6-bisphosphate => D-Fructose 6-phosphate. D-Fructose 1,6-bisphosphate + H2O <=> D-Fructose 6-phosphate + Orthophosphate (R00762, EC 3.1.3.11). Catalysed by fructose-1,6-bisphosphatase I: Thimo_2630.
alpha-D-Glucose 6-phosphate <=> beta-D-Fructose 6-phosphate (R02740, EC 5.3.1.9). Catalysed by glucose-6-phosphate isomerase: Thimo_3517.
D-Glycerate => 2-Phospho-D-glycerate. D-Glycerate + ATP <=> 2-Phospho-D-glycerate + ADP (R08572, EC 2.7.1.165). Catalysed by glycerate 2-kinase: Thimo_2012.
alpha-D-Ribose 1-phosphate <=> D-Ribose 5-phosphate (R01057, EC 5.4.2.2). Catalysed by phosphoglucomutase: Thimo_3043; phosphomannomutase / phosphoglucomutase: Thimo_0741.

Modules complete in this genome
Pentose phosphate pathway (Pentose phosphate cycle) (M00004)
PRPP biosynthesis, ribose-5P => PRPP (M00005)
Pentose phosphate pathway, oxidative phase, glucose-6P => ribulose-5P (M00006)
Pentose phosphate pathway, non-oxidative phase, fructose-6P => ribose-5P (M00007)
